Glycolysis / Gluconeogenesis in Rickettsia japonica YH
Subsystem of EMBL GEMs Rickettsia japonica YH, a genome-scale metabolic model of Rickettsia japonica YH. It holds 4 reactions and 2 genes.
The model file names no subsystems; reactions are grouped by the subsystem or pathway that their identifiers have in BiGG, VMH, KEGG or MetaCyc, so a group may be only a fragment of its pathway.

1. Fructose-bisphosphate aldolase, EC 4.1.2.13
   D-Fructose 1,6-bisphosphate <-> Dihydroxyacetone phosphate + Glyceraldehyde 3-phosphate  (cytosol)

2. Triose-phosphate isomerase, EC 5.3.1.1
   Dihydroxyacetone phosphate <-> Glyceraldehyde 3-phosphate  (cytosol)

3. Fructose-bisphosphatase, EC 3.1.3.11
   D-Fructose 1,6-bisphosphate + H2O -> D-Fructose 6-phosphate + Phosphate  (cytosol)
   Genes: RJP_RS01740

4. Pyruvate kinase, EC 2.7.1.40
   ADP + H+ + Phosphoenolpyruvate -> ATP + Pyruvate  (cytosol)
   Genes: fabF